Organism: Ophiostoma piceae UAMH 11346. Proteins placed by automatic annotation (unreviewed entries).

Other members. Genes: F503_07873 (S3C383), F503_00299 (S3C451)

Pathway: protein sumoylation (protein modification) in Ophiostoma piceae UAMH 11346.
